Organism: Beta vulgaris
Source: PlantRegMap
Method: promoter scan with the factor's binding motif, no further support

Genes with the motif in their promoter (1471):
Bv_042901z9092, Bv3_055780_xcci, Bv9_224240_jwox, Bv7_175540_mdof, Bv4_086881z1094, Bv3_049140_chgz, Bv8_200550_susx, Bv6_155190_fiyh, Bv_043041z9240, Bv7_163541z2375, Bv4_083680_ofsh, Bv_028611z3026, Bv4_081040_duzq, Bv_034021z4631, Bv6_130920_frdf, Bv7_179440_wiii, Bv_004191z136, Bv_035050_wyri, Bv7_161830_exfr, Bv8_193160_xqcs, Bv2_039130_tcwh, Bv4_074460_punp, Bv3_069980_rwgm, Bv4_088910_wjww, Bv4_095970_gqwc,
Bv3_070010_iwii, Bv_008890_geoc, Bv8_189060_ypcz, Bv4_093601z1178, Bv_031591z3844, Bv7_172240_nucc, Bv6_140320_fhxg, Bv1_017130_znzt, Bv7_166090_ukmq, Bv2_030160_xhzq, Bv4_086390_zsmn, Bv6_143921z2032, Bv1_005890_hjep, Bv_009340_rcxi, Bv4_095660_tuto, Bv_030451z3541, Bv9_213021z3285, Bv_024901z2233, Bv2_037750_dxkc, Bv3_054660_gkzm, Bv7_166251z2508, Bv5_117020_rpdq, Bv4_091400_pawi, Bv1_005680_zuhx, Bv1_018900_ikat,
Bv5_126651z1779, Bv5_112851z1593, Bv6_153540_qoyx, Bv4_092790_ygqi, Bv4_087700_apsa, Bv7_177190_mmns, Bv1_021170_zqnw, Bv5_122840_ujmz, Bv2_045050_iqfk, Bv9_202611z3015, Bv9_215180_nrnk, Bv4_088410_hogm, Bv4_095130_difj, Bv8_182470_rroc, Bv_037811z6122, Bv9_214270_kzne, Bv_042710_ohyn, Bv1_014171z199, Bv7_177611z2639, Bv1_021011z269, Bv8_194450_rkme, Bv4_073950_cngd, Bv3_068100_ykce, Bv_042801z9004, Bv6_141040_kmip,
Bv4_089420_mdiu, Bv_012631z390, Bv_026250_nkfn, Bv6_142560_okei, Bv3_051870_pyfe, Bv6_156151z2247, Bv_014241z463, Bv9_215160_jmfa, Bv_019570_uted, Bv7_156960_zwjs, Bv3_064540_zkcn, Bv_019691z1239, Bv2_026950_awmz, Bv3_056660_zdfx, Bv_030381z3530, Bv2_039470_qipj, Bv2_043590_hxmz, Bv_034111z4672, Bv1_022250_yamp, Bv6_142041z1952, Bv_036231z5454, Bv_022960_ycrf, Bv_028841z3101, Bv6_154420_jjfn, Bv3_052800_kpgn,
Bv6_146550_yrdh, Bv_000320_ddpx, Bv_011280_rtix, Bv7_163530_xazu, Bv2_042510_dwuo, Bv5_108600_oazt, Bv_016091z560, Bv9_214570_iqws, Bv6_148350_emxr, Bv3_059760_peop, Bv2_044250_uxyp, Bv9_207241z3098, Bv_024101z2059, Bv3_050310_gfyi, Bv7_164550_hrnk, Bv1_012771z126, Bv4_074950_irto, Bv3_049810_zzmi, Bv2_030830_qcxu, Bv8_200060_ohoa, Bv_036861z5693, Bv2_047580_ecsz, Bv8_197270_cziz, Bv3_058001z738, Bv1_007490_pgna,
Bv9_208421z3161, Bv5_098610_efid, Bv_025480_mfxh, Bv_027351z2748, Bv6_145901z2121, Bv7_156850_ehfm, Bv8_192120_gcrt, Bv2_037831z456, Bv4_076420_xtmr, Bv1_014171z197, Bv_012811z398, Bv4_096040_rixm, Bv2_038971z496, Bv7_177381z2625, Bv1_011580_mkwp, Bv1_007730_wpom, Bv_033761z4553, Bv_036141z5400, Bv7_161990_zhtx, Bv2_039701z531, Bv7_170870_pquw, Bv5_112010_hzyz, Bv6_151351z2194, Bv9_210331z3231, Bv1_006370_qfxe,
Bv_034001z4624, Bv2_039971z545, Bv2_029400_xprd, Bv_005490_qmph, Bv1_019690_gzfp, Bv6_144640_uyzy, Bv_035821z5275, Bv_016041z557, Bv1_007400_szpy, Bv6_149610_fixy, Bv_032641z4166, Bv4_088920_wowj, Bv7_179930_dsnk, Bv7_179140_qzfy, Bv8_186650_iaui, Bv6_150971z2190, Bv1_021441z282, Bv1_010410_ewuf, Bv6_142961z1992, Bv_002240_fjuw, Bv9_207130_haha, Bv5_125411z1742, Bv6_145010_ozcz, Bv_002431z77, Bv9_204991z3041,
Bv_041850_irpw, Bv8_194870_wxzk, Bv1_001020_jkmf, Bv_019451z1171, Bv5_118090_qmot, Bv1_006330_dnji, Bv2_040111z547, Bv7_174140_manw, Bv2_030530_xwow, Bv9_214121z3300, Bv3_065240_ixjq, Bv8_183300_jeif, Bv9_207541z3113, Bv_014341z466, Bv6_153241z2202, Bv3_062860_fsgp, Bv7_177650_uhzs, Bv6_133691z1812, Bv6_128230_wedr, Bv2_030300_oodp, Bv6_155600_ggjg, Bv9_206310_ipdx, Bv7_158200_ynof, Bv_035601z5172, Bv6_146970_ccgu,
Bv4_094231z1202, Bv1_001380_nupk, Bv9_207681z3125, Bv2_029070_agiz, Bv7_166200_wqqw, Bv2_027340_gixg, Bv9_207911z3137, Bv1_002500_ujcg, Bv5_110941z1503, Bv_040981z7668, Bv4_096600_hgpx, Bv_009880_ttwy, Bv_015241z512, Bv4_097030_zysc, Bv5_102321z1335, Bv2_027380_knqf, Bv_041121z7780, Bv5_114640_nste, Bv5_109850_ozne, Bv4_081120_zdta, Bv9_210951z3248, Bv_001651z48, Bv_010681z321, Bv1_013911z190, Bv9_223430_ysdn,
Bv4_092920_cmup, Bv8_196820_shcg, Bv6_132500_pceq, Bv9_204671z3028, Bv6_137210_joyw, Bv5_106971z1382, Bv_029360_dkcq, Bv3_049530_usny, Bv6_145370_zukq, Bv6_153680_xpep, Bv8_202030_xrow, Bv9_215890_kynh, Bv1_023040_pajc, Bv4_087230_zyts, Bv1_014301z204, Bv7_172640_dnsp, Bv5_126001z1750, Bv5_107070_eocx, Bv7_163150_tchj, Bv7_165070_yfgy, Bv_025101z2258, Bv5_098000_gaxu, Bv1_018120_cdad, Bv2_027090_cjxh, Bv5_106091z1369,
Bv_017271z742, Bv1_005710_duwo, Bv5_120820_zqka, Bv_038331z6396, Bv4_095110_osud, Bv1_008491z34, Bv_037440_skme, Bv_036041z5361, Bv_032400_steg, Bv4_079130_wmon, Bv1_010320_xwgp, Bv4_083670_hjqh, Bv4_082360_zzxz, Bv8_185950_rpwf, Bv6_131290_aynn, Bv9_216250_iynm, Bv7_167790_qaah, Bv_039941z7121, Bv7_168270_uitt, Bv5_123280_czki, Bv6_140590_rqdw, Bv2_035771z391, Bv8_183170_jaju, Bv_008820_dqoh, Bv_011490_djex,
Bv3_070111z916, Bv9_223550_phou, Bv5_105631z1362, Bv2_038450_imdg, Bv6_144930_oqgf, Bv1_005891z14, Bv7_163971z2391, Bv7_177320_ayxw, Bv1_000260_ourr, Bv2_040371z551, Bv6_154830_juyh, Bv5_102260_chwm, Bv_004381z145, Bv1_002460_ypey, Bv1_011460_nxhk, Bv9_209091z3185, Bv9_212640_sirk, Bv_016531z616, Bv_034641z4836, Bv7_158470_uyfz, Bv_037581z6036, Bv5_106540_xesd, Bv6_149291z2178, Bv_014981z503, Bv_025471z2324,
Bv6_142691z1983, Bv1_022240_qhaw, Bv7_180741z2700, Bv2_044850_wmqd, Bv6_141800_urqt, Bv9_207951z3139, Bv5_117440_zkey, Bv7_177110_dcmt, Bv2_030280_earp, Bv6_132250_whfy, Bv_007610_xkoe, Bv9_218570_fxdy, Bv3_059930_rpsg, Bv_032981z4293, Bv6_147841z2164, Bv6_145091z2084, Bv5_097950_pegm, Bv_015790_wmro, Bv_015760_irkm, Bv4_096500_rtgn, Bv_029380_gdgn, Bv_039511z6896, Bv6_156381z2255, Bv4_086151z1073, Bv4_092120_urtr,
Bv4_074310_kzte, Bv_024880_pygr, Bv4_086331z1077, Bv6_144211z2050, Bv2_039811z538, Bv_003651z116, Bv5_105690_ypsr, Bv9_204080_ycwh, Bv8_186380_uoor, Bv5_115860_oqyp, Bv2_040330_ners, Bv5_119300_apwa, Bv_009450_upnr, Bv_029200_qmfz, Bv4_073870_dtwp, Bv_022940_nwun, Bv_003561z112, Bv_022601z1764, Bv_033711z4541, Bv7_168290_dfwo, Bv4_079040_pthu, Bv5_116480_apqn, Bv9_214330_pjfg, Bv8_195680_hhoc, Bv9_219750_qtdu,
Bv4_085540_zhwr, Bv1_022360_uinx, Bv3_069850_woai, Bv6_140300_oqec, Bv_032821z4227, Bv5_122570_rchn, Bv5_099010_aoje, Bv7_162350_hsrq, Bv_026881z2647, Bv3_062800_sfct, Bv5_118110_wzwx, Bv4_080210_rfzc, Bv_041651z8068, Bv_027101z2694, Bv6_150320_csdd, Bv7_173820_jrwk, Bv6_140910_eohc, Bv9_213030_teuh, Bv7_164391z2413, Bv3_067370_qota, Bv1_018530_hznk, Bv_025080_przs, Bv2_045290_kfnw, Bv_036401z5527, Bv_038171z6295,
Bv8_185900_hynj, Bv_042751z8962, Bv_006420_igzt, Bv2_047041z657, Bv5_106070_yyct, Bv5_104620_riur, Bv_014770_axmu, Bv_033261z4400, Bv8_200220_jhsx, Bv4_078490_zros, Bv1_011810_wtnm, Bv5_118780_juqg, Bv1_011670_nwdc, Bv1_012441z115, Bv3_049560_wxhc, Bv1_009970_qmuh, Bv4_084590_khcr, Bv8_192250_jzco, Bv5_106590_hdfr, Bv_000941z25, Bv5_105280_jrcs, Bv9_211190_kimi, Bv6_149230_wrmg, Bv6_149630_ammr, Bv3_056580_tqet,
Bv9_213310_eeds, Bv9_211110_ftsd, Bv8_183950_pehg, Bv3_069420_fufw, Bv4_087391z1114, Bv5_100580_tdod, Bv1_013171z156, Bv1_006310_qmia, Bv4_082810_tatf, Bv8_189850_xiwp, Bv8_201770_ekdo, Bv_008780_unmy, Bv_028721z3047, Bv2_031000_epcs, Bv2_030740_aoqi, Bv8_199201z2944, Bv1_021900_dsdq, Bv_040580_kjsn, Bv2_027440_nfqy, Bv6_146980_nfrq, Bv7_159940_yqef, Bv_015670_puti, Bv5_104911z1357, Bv1_010651z60, Bv1_021801z292,
Bv_034321z4750, Bv6_132180_zztf, Bv_037021z5773, Bv2_046270_egph, Bv_020651z1397, Bv4_076110_qhxn, Bv1_012310_qonh, Bv2_023680_fnft, Bv9_212470_oopc, Bv6_144590_orph, Bv6_151730_wcto, Bv3_067061z826, Bv9_212790_fihz, Bv9_208630_wzxd, Bv_018861z1013, Bv6_145691z2108, Bv_009390_sguf, Bv3_059991z766, Bv_027541z2796, Bv2_037931z463, Bv2_039360_yzyu, Bv2_024760_izsa, Bv7_170410_zhgp, Bv9_203780_cfeg, Bv_014821z490,
Bv_027400_xmxc, Bv5_115081z1633, Bv6_138580_edxy, Bv6_142790_xjyu, Bv3_065930_qfap, Bv_000470_dyzk, Bv8_202100_afae, Bv_018641z988, Bv_023190_jntj, Bv3_062390_rypm, Bv5_107850_arch, Bv4_096230_mdnm, Bv_004170_wcos, Bv9_223520_nfen, Bv3_050980_ewna, Bv5_113130_dmhc, Bv_039881z7099, Bv_041491z7959, Bv2_036310_cije, Bv2_036280_sggc, Bv5_120340_ugnh, Bv7_159170_oycn, Bv8_192240_pkmt, Bv_027221z2723, Bv9_224090_mgoy,
Bv_035280_kucy, Bv4_078770_mxad, Bv6_146500_ndso, Bv_036071z5375, Bv3_060460_kqpm, Bv5_125291z1740, Bv3_065490_nptx, Bv7_175330_msra, Bv7_159440_zzfu, Bv_037151z5843, Bv1_018250_xqjm, Bv_042001z8306, Bv8_190330_wnnk, Bv_001320_mryz, Bv_023170_zccc, Bv7_179670_wurk, Bv3_056431z715, Bv7_161160_iofj, Bv_015570_hyga, Bv3_048350_wnhe, Bv1_013250_fctc, Bv7_163660_qugz, Bv4_073130_iujz, Bv2_038930_fzrd, Bv5_110191z1476,
Bv4_096090_gqri, Bv4_076740_rydj, Bv7_164531z2422, Bv3_050260_gxfh, Bv1_017480_jotp, Bv3_057150_zsqe, Bv2_030110_kowj, Bv8_188210_uujd, Bv5_104051z1344, Bv9_207891z3133, Bv9_212510_nzxz, Bv1_010940_yjik, Bv_004330_qxaa, Bv8_194750_ycui, Bv2_040290_sjtg, Bv5_112140_ssiw, Bv9_223040_jzqa, Bv4_073581z944, Bv5_099250_gkkj, Bv8_194360_pngp, Bv7_179700_sicn, Bv4_081850_ksdp, Bv4_085230_yfzt, Bv_034850_aahj, Bv7_168240_dacu,
Bv7_171730_uypr, Bv2_025840_xono, Bv4_095810_ippo, Bv_021451z1519, Bv6_156180_oeoo, Bv_005370_kknz, Bv5_098310_eior, Bv_029801z3354, Bv9_210660_pdtu, Bv9_215870_iypd, Bv1_013881z184, Bv8_184720_kdoj, Bv1_011910_gdmi, Bv1_010720_weiu, Bv7_175430_enjx, Bv3_068201z853, Bv_036761z5665, Bv5_123821z1677, Bv_020990_spao, Bv6_146011z2124, Bv6_140120_tzop, Bv_041071z7738, Bv5_110161z1472, Bv4_090900_awhf, Bv9_205601z3058,
Bv1_011490_enaf, Bv7_170451z2589, Bv5_098950_yfjs, Bv7_180521z2691, Bv_017741z840, Bv7_157230_ayyt, Bv6_147091z2142, Bv9_206460_xwjp, Bv5_126241z1765, Bv_012570_dtee, Bv6_143730_mggd, Bv7_163401z2366, Bv_035250_ggan, Bv7_156690_pypa, Bv5_110840_fsfm, Bv9_221560_rsjo, Bv8_187351z2770, Bv2_029060_xcko, Bv6_144540_zaet, Bv8_195511z2936, Bv6_142621z1981, Bv3_064210_kajw, Bv_003931z126, Bv8_188940_zzzp, Bv8_184500_zzgu,
Bv9_206130_nhjc, Bv2_036580_wgxe, Bv8_192320_fhhp, Bv1_012250_qmuw, Bv_023981z2043, Bv7_176980_yfji, Bv7_170100_tnms, Bv6_143061z1997, Bv_038031z6233, Bv3_055231z698, Bv_042571z8807, Bv_029461z3272, Bv5_125301z1741, Bv_004530_tfhx, Bv6_140330_scfz, Bv3_054910_zmii, Bv4_090720_iskk, Bv_041821z8176, Bv_032971z4292, Bv8_201440_qqxu, Bv8_188411z2828, Bv8_186700_yijx, Bv_014861z494, Bv9_218780_zdth, Bv1_016670_moan,
Bv_030140_rnmp, Bv4_078500_iepd, Bv8_194100_cjwf, Bv_032161z3989, Bv5_115080_uppp, Bv5_100680_njto, Bv8_183030_maze, Bv5_100240_fyeq, Bv6_138100_tdyc, Bv4_085591z1058, Bv2_031030_dptm, Bv_016331z574, Bv6_156390_qdus, Bv6_128560_nise, Bv7_178080_ocxa, Bv7_161201z2315, Bv2_047610_jntr, Bv2_037871z457, Bv4_084311z1023, Bv6_127760_wtef, Bv2_035740_uxee, Bv_034610_ogyd, Bv2_034480_wkro, Bv_028451z2999, Bv3_070051z911,
Bv_012260_dmoo, Bv2_033631z373, Bv_041061z7711, Bv6_147091z2143, Bv8_196630_yaek, Bv_025450_fhzk, Bv_028120_xare, Bv5_111320_uokg, Bv6_146241z2131, Bv9_204490_pnoh, Bv2_036741z405, Bv_040121z7213, Bv_013221z411, Bv_018321z930, Bv6_140650_diuq, Bv7_167630_gngz, Bv5_110231z1478, Bv3_058730_pedy, Bv2_047440_smfy, Bv6_128840_qhip, Bv8_201470_dyus, Bv1_020170_xucf, Bv6_150210_goer, Bv9_204150_rcpc, Bv6_147571z2161,
Bv4_074940_ezmo, Bv5_117240_yhsk, Bv9_211371z3258, Bv9_216000_uhhq, Bv7_164890_itqu, Bv6_131300_ouiu, Bv7_172060_jids, Bv2_037491z443, Bv2_036850_hysw, Bv8_191360_puqa, Bv5_119170_fccx, Bv3_063420_jqsz, Bv_005921z183, Bv6_152590_kxqm, Bv5_103840_hagk, Bv3_049830_nuup, Bv9_216190_tegt, Bv9_210300_mfjt, Bv5_112680_otix, Bv_000350_emwk, Bv6_156081z2238, Bv7_167150_kcpd, Bv_025811z2397, Bv3_058310_tdsd, Bv9_212421z3279,
Bv4_084230_zzyy, Bv_037130_ejfy, Bv1_002680_cycr, Bv5_124420_noeg, Bv2_029270_rtgc, Bv6_146091z2126, Bv3_050410_owet, Bv_022490_fzts, Bv7_170500_erng, Bv5_118661z1654, Bv7_161760_zxfa, Bv4_089790_hkff, Bv_019041z1067, Bv5_110091z1466, Bv_019081z1087, Bv6_135670_dkop, Bv6_153620_koaq, Bv4_095361z1243, Bv6_134060_msid, Bv6_143630_eesw, Bv1_005600_asku, Bv4_081830_goqc, Bv7_161410_zzeq, Bv_001970_qoqj, Bv1_020050_ccea,
Bv1_013241z157, Bv7_164911z2448, Bv8_193850_jacx, Bv_014320_zzuu, Bv4_082451z988, Bv_037581z6037, Bv1_013320_ktkz, Bv_011820_tyra, Bv2_031351z353, Bv2_034820_zhdh, Bv7_178050_meus, Bv9_218230_inmt, Bv6_145590_kxwu, Bv8_189660_pqak, Bv6_149820_mjst, Bv_026461z2550, Bv6_148310_mrqn, Bv9_204991z3040, Bv6_145320_nasa, Bv5_115020_fqyr, Bv_001790_cihk, Bv_019731z1257, Bv8_185190_wyik, Bv_015351z519, Bv6_148670_zhic,
Bv8_198740_ezix, Bv4_079950_wsqm, Bv_026130_yruh, Bv5_111861z1547, Bv6_154110_fupq, Bv6_147760_cpct, Bv_011791z361, Bv8_188600_ctnt, Bv8_187031z2757, Bv2_027700_pagx, Bv3_052590_cncx, Bv_003631z115, Bv1_018930_weef, Bv_015951z552, Bv5_099260_pnmh, Bv6_148480_ftsm, Bv_021301z1508, Bv2_024370_yhkc, Bv6_142371z1966, Bv5_111651z1541, Bv7_160871z2301, Bv_038421z6425, Bv6_134140_guwn, Bv_001350_mnrg, Bv6_139350_iwuj,
Bv_018971z1046, Bv_033081z4315, Bv2_025610_jnoc, Bv2_026930_suus, Bv3_052830_zdiu, Bv_009061z275, Bv_042311z8596, Bv1_013760_gxde, Bv4_085971z1068, Bv4_087661z1121, Bv7_179991z2676, Bv2_046790_anip, Bv2_029550_fcai, Bv7_175730_unnk, Bv6_154410_afou, Bv7_176060_gpda, Bv6_135700_gahd, Bv2_038201z476, Bv4_079220_zugg, Bv2_032910_fdft, Bv7_164611z2427, Bv7_179411z2662, Bv9_215661z3309, Bv3_057910_ruxi, Bv7_166820_ehax,
Bv8_192550_ewce, Bv8_196360_kwft, Bv7_174820_zjeh, Bv2_042860_ixzz, Bv2_027950_jjqx, Bv2_037591z449, Bv_004310_eiqd, Bv2_036231z398, Bv_023270_dnpm, Bv6_141731z1939, Bv8_186701z2747, Bv1_007040_cedm, Bv_037551z6013, Bv9_210020_gwdj, Bv7_178220_dkoc, Bv8_187790_nfjh, Bv1_022810_gdac, Bv6_136760_scht, Bv_001330_toxj, Bv5_111541z1534, Bv8_189751z2885, Bv_020651z1396, Bv1_014810_smuu, Bv_017791z855, Bv7_172250_gikr,
Bv7_164180_taff, Bv8_185850_kohn, Bv9_209820_xxxd, Bv1_016690_ifnu, Bv2_038381z491, Bv1_003990_oekn, Bv6_136900_phwz, Bv_005420_cekd, Bv2_042240_sgjc, Bv8_195710_nkmo, Bv4_084131z1018, Bv2_026430_swhg, Bv5_110921z1501, Bv4_078430_iwsj, Bv8_192370_twrh, Bv2_037220_qwyk, Bv4_096241z1271, Bv_038761z6563, Bv_026701z2603, Bv9_207210_pjen, Bv3_067231z839, Bv_036411z5530, Bv2_046890_wpqy, Bv3_050950_psgw, Bv4_082180_zgyy,
Bv8_189751z2886, Bv3_055191z697, Bv_007421z226, Bv6_141181z1917, Bv8_188421z2834, Bv3_070170_nsgj, Bv3_048580_stcm, Bv3_065340_rwrp, Bv6_130150_wpjx, Bv7_170030_eqzo, Bv4_096910_zefd, Bv5_111071z1510, Bv4_080130_icea, Bv6_142650_kyxi, Bv5_108340_uoqe, Bv9_219400_jqpq, Bv_028791z3066, Bv8_197690_cgew, Bv1_007680_jyqa, Bv2_027010_qsha, Bv4_074960_ptar, Bv7_178610_pjor, Bv_038780_oqon, Bv_018430_yhwk, Bv1_023240_rqsy,
Bv_000461z2, Bv7_179100_itjc, Bv_043071z9264, Bv2_045270_gssm, Bv7_179650_xmrk, Bv8_199481z2949, Bv4_086170_cgig, Bv_013880_fyry, Bv9_209100_ngqp, Bv2_043650_oyzr, Bv7_180651z2696, Bv5_112851z1595, Bv8_184270_wpfr, Bv8_182220_noqg, Bv_024511z2123, Bv5_115240_gmne, Bv6_136240_xjix, Bv_008210_nptc, Bv8_189451z2871, Bv1_008190_ieoz, Bv5_102830_dqji, Bv2_046471z632, Bv6_143280_jptc, Bv6_154990_rdqn, Bv_019740_huxo,
Bv9_210051z3219, Bv7_163910_yxco, Bv7_167780_puip, Bv3_056780_teus, Bv9_214341z3301, Bv2_026230_pxru, Bv_019041z1058, Bv9_206750_aefc, Bv1_010711z63, Bv4_097391z1299, Bv1_008581z37, Bv4_079930_ydpt, Bv7_157330_cnfe, Bv6_152670_fiww, Bv6_138180_jtdc, Bv9_219490_tgrx, Bv3_067950_sndj, Bv6_144410_djkd, Bv1_006200_yjuh, Bv2_032181z363, Bv7_180420_osex, Bv_019061z1076, Bv2_038170_irhh, Bv7_163331z2363, Bv5_120390_cyqn,
Bv7_165000_nooe, Bv8_189781z2890, Bv_005871z179, Bv9_204030_sqnz, Bv8_191710_zhxc, Bv_036220_kucq, Bv4_084620_atms, Bv5_110221z1477, Bv1_011480_cdiz, Bv3_067330_geyj, Bv7_171260_tzjh, Bv2_031400_fjdy, Bv1_015530_npcq, Bv1_021681z284, Bv8_186210_hitf, Bv5_114740_jnmm, Bv2_044570_msij, Bv7_165810_eekt, Bv7_164471z2416, Bv6_133370_zana, Bv2_037730_cfjg, Bv5_109770_jcfd, Bv4_086370_diso, Bv5_114980_pqeo, Bv5_126921z1785,
Bv2_040450_ogdm, Bv_002150_hdxy, Bv7_176160_wntt, Bv3_070191z917, Bv_041151z7802, Bv1_019450_wqeu, Bv9_212220_dtfy, Bv5_125810_qkha, Bv5_119270_mwaz, Bv3_067560_hyse, Bv_032591z4135, Bv1_016241z233, Bv_006050_rtxy, Bv1_007260_jpud, Bv5_107661z1399, Bv_029451z3265, Bv5_125260_ejxd, Bv1_000080_ayqs, Bv1_022721z315, Bv2_036690_kgxj, Bv9_221470_drfm, Bv5_098920_ckcm, Bv_008171z252, Bv5_113681z1613, Bv_039651z6989,
Bv5_116040_ksnk, Bv5_111951z1548, Bv_012100_sinw, Bv4_074080_qjaa, Bv4_094600_fkfs, Bv2_029410_myig, Bv_014760_wdyn, Bv5_097940_rkrz, Bv4_072270_ioit, Bv9_223670_usns, Bv2_044900_jizk, Bv5_117880_fmfe, Bv7_164311z2410, Bv9_203670_dcsd, Bv2_035081z383, Bv1_022650_hzrx, Bv2_023840_ysyc, Bv2_027820_pmtd, Bv_041491z7956, Bv5_115081z1634, Bv1_017680_atcr, Bv2_042120_xjhp, Bv4_094420_qdmp, Bv8_188460_aupr, Bv_025150_powh,
Bv6_128810_fjft, Bv3_053180_prah, Bv4_084500_cgqi, Bv1_008200_sgzq, Bv8_186350_ingd, Bv4_077290_jnyh, Bv1_001520_jzpq, Bv4_073580_ouff, Bv6_131791z1807, Bv_006571z206, Bv9_216030_imyp, Bv_016410_ghpp, Bv1_004000_hukt, Bv9_208631z3167, Bv7_176200_oprx, Bv9_204020_mzyp, Bv2_036991z425, Bv_033651z4515, Bv7_176390_gcjh, Bv_035421z5111, Bv9_207850_itne, Bv_015010_mwoy, Bv_009371z290, Bv4_080830_dxuk, Bv_024701z2161,
Bv_022951z1831, Bv2_023830_rmwg, Bv2_034910_hsde, Bv_024891z2215, Bv_013241z415, Bv9_218111z3319, Bv6_139640_fkmf, Bv_015481z524, Bv9_221850_xxmt, Bv_015651z540, Bv4_094270_eohz, Bv9_212200_kzfq, Bv9_209550_dzrm, Bv3_059490_iiqp, Bv6_137380_hjoj, Bv5_097790_hgmw, Bv1_009080_uztw, Bv1_003480_crxn, Bv_033251z4397, Bv3_067830_cjjn, Bv8_190710_qkzy, Bv_000481z7, Bv1_005900_nrme, Bv8_186740_eezq, Bv7_178620_cssn,
Bv6_144281z2052, Bv_020060_xgod, Bv7_167940_swpu, Bv8_191680_fngc, Bv_028141z2922, Bv6_148841z2176, Bv6_142771z1984, Bv_027421z2775, Bv_021750_ukec, Bv_026031z2452, Bv3_067600_zmhi, Bv5_103850_fqgh, Bv5_124950_xnwy, Bv9_205940_suxt, Bv_014020_ezaf, Bv_043051z9247, Bv5_105740_hmgn, Bv3_061580_fxmt, Bv4_072620_yruo, Bv5_112510_onus, Bv5_108591z1419, Bv9_224901z3345, Bv7_167820_zgpn, Bv8_199750_tdym, Bv_024891z2223,
Bv_030711z3590, Bv8_190690_smpi, Bv5_120800_ssyn, Bv5_113610_cktf, Bv1_005490_zgmm, Bv3_062990_pkrq, Bv_030680_ddse, Bv_013190_ckxj, Bv7_167270_siem, Bv8_201701z2998, Bv7_169910_kqmk, Bv_003260_jaup, Bv_026121z2475, Bv1_008230_xjsc, Bv_034051z4642, Bv5_111621z1538, Bv7_164520_uesg, Bv_043041z9245, Bv6_140741z1909, Bv6_154000_sfyg, Bv9_212710_qsjg, Bv6_136990_xsuq, Bv9_208330_atca, Bv8_201561z2990, Bv_004181z134,
Bv2_046471z634, Bv1_017370_udfw, Bv4_093850_tari, Bv4_071450_xogk, Bv_002921z97, Bv3_056320_wfdf, Bv_016131z561, Bv3_050290_cugi, Bv_016640_iwms, Bv3_065080_hrrq, Bv5_120470_rpxp, Bv1_019630_naua, Bv1_007010_hamj, Bv1_016270_egcp, Bv6_135090_hdwo, Bv2_030720_fwft, Bv7_160130_ygqf, Bv5_116560_mfap, Bv_040151z7230, Bv2_027750_xash, Bv4_081751z979, Bv_007751z245, Bv2_027920_gfoe, Bv3_059230_eszg, Bv6_144200_ujdk,
Bv8_195560_jcjh, Bv8_183790_adtp, Bv_038311z6382, Bv4_094331z1212, Bv1_014780_qfyy, Bv4_072350_apsk, Bv7_157501z2276, Bv_034911z4929, Bv_009530_zjeo, Bv8_187871z2801, Bv4_082280_jwgm, Bv6_145080_ogye, Bv_042481z8714, Bv_042091z8411, Bv1_009800_ykft, Bv2_040930_uwnf, Bv5_126431z1774, Bv2_026400_nhsw, Bv_039111z6712, Bv8_201110_mqon, Bv4_094210_gjoj, Bv3_058610_idek, Bv7_164720_rare, Bv1_001100_jirh, Bv1_020000_zuum,
Bv4_083850_peoe, Bv2_036881z417, Bv7_179090_riyd, Bv4_092841z1166, Bv9_204920_jeee, Bv_018580_snag, Bv_029070_yaih, Bv_000390_rzue, Bv2_029560_asen, Bv6_146380_hypt, Bv9_208220_dkcc, Bv5_098600_hcgi, Bv7_164160_fyda, Bv6_146810_goqt, Bv_005891z181, Bv_032691z4183, Bv6_155020_ahmo, Bv8_196090_gcdg, Bv7_169990_yuok, Bv8_193380_nuwd, Bv5_110660_jxri, Bv_004560_rcsg, Bv7_179130_nwtn, Bv9_217810_ezfd, Bv4_080630_syna,
Bv2_046821z645, Bv_036741z5655, Bv7_172100_jusr, Bv1_002990_crmm, Bv9_224200_hxwd, Bv_011791z363, Bv5_111031z1507, Bv5_104850_rzru, Bv3_067610_dxwt, Bv8_183780_mqgo, Bv7_162460_wckm, Bv3_057331z727, Bv_037581z6031, Bv4_075170_gjqe, Bv2_047701z672, Bv2_032680_imqz, Bv6_130630_prrx, Bv6_145990_xnrx, Bv_022251z1699, Bv7_180021z2677, Bv2_029960_kjjz, Bv_042891z9089, Bv5_119230_ctym, Bv6_141601z1935, Bv4_091380_izse,
Bv_022691z1781, Bv2_039551z524, Bv6_143781z2026, Bv5_112631z1579, Bv1_022881z317, Bv5_122850_jkmd, Bv2_029480_fpgt, Bv2_046480_yeyr, Bv8_186830_radx, Bv7_157370_zhwp, Bv_035801z5262, Bv_016331z580, Bv_023451z1945, Bv1_001070_xpyp, Bv9_220070_kxjj, Bv6_155641z2221, Bv5_120210_oftw, Bv3_066860_jkfp, Bv2_028541z339, Bv_015750_ksto, Bv3_055510_ymcr, Bv_035301z5075, Bv8_188660_cozx, Bv2_046520_rghs, Bv_023880_krtk,
Bv_001610_oqaz, Bv4_093610_xiqu, Bv1_007980_aeaf, Bv4_094571z1220, Bv7_161520_aaui, Bv8_185810_kdqu, Bv3_058220_wpfa, Bv4_088180_xput, Bv1_000270_qwdp, Bv8_195030_xfag, Bv_016771z656, Bv_035540_uwue, Bv6_142950_whia, Bv2_033120_umqq, Bv5_104720_oodf, Bv5_119100_ajxo, Bv_018951z1035, Bv4_084751z1040, Bv4_087460_xcgy, Bv1_013621z171, Bv_033191z4377, Bv2_033190_dtiq, Bv1_022961z320, Bv7_175500_pqun, Bv6_139401z1870,
Bv4_095651z1248, Bv5_115510_maqe, Bv8_188030_crdx, Bv9_226091z3380, Bv2_037791z455, Bv3_067250_naxm, Bv_042101z8417, Bv7_180541z2692, Bv6_152070_mynd, Bv_019061z1080, Bv4_074540_wrsg, Bv5_126430_ujxr, Bv9_218790_pnth, Bv7_165630_txie, Bv4_085130_ratf, Bv7_164691z2432, Bv7_166790_ejcj, Bv_034431z4780, Bv4_075760_mjjq, Bv_002170_quhf, Bv_023011z1844, Bv2_046271z625, Bv_034800_zenm, Bv1_023010_tzwn, Bv_028011z2881,
Bv5_109360_mnjm, Bv9_218320_jkgn, Bv2_030250_xmqw, Bv5_102750_cmhg, Bv_016611z625, Bv_037481z6001, Bv5_116550_ehtu, Bv2_046660_tyzo, Bv9_217130_fijd, Bv2_026210_ifdq, Bv3_054810_nunz, Bv1_006490_okkc, Bv_027570_zgnr, Bv_013151z406, Bv8_187270_wriz, Bv4_080910_dhjk, Bv_035741z5236, Bv2_029440_tsyk, Bv3_059200_pzry, Bv_039961z7139, Bv6_132530_edyz, Bv3_057131z724, Bv2_026240_atez, Bv5_112581z1577, Bv6_147560_ztmg,
Bv5_101061z1322, Bv6_156501z2265, Bv4_088050_onng, Bv_037351z5908, Bv5_124010_njom, Bv9_208861z3179, Bv9_205020_phfn, Bv_017191z723, Bv_002431z76, Bv7_180650_dmqw, Bv2_038540_rtwn, Bv_007210_orig, Bv7_168680_oihj, Bv9_207590_sees, Bv2_025530_okoh, Bv9_211281z3252, Bv_041071z7739, Bv6_146510_ossn, Bv1_001890_okfa, Bv_021301z1507, Bv5_110811z1496, Bv5_105850_qixi, Bv7_171170_cpoh, Bv_042871z9031, Bv7_171270_mgfh,
Bv6_153650_mgwn, Bv7_164150_rkin, Bv9_209700_nmhj, Bv9_224860_sdhd, Bv_036901z5724, Bv_000620_mgia, Bv6_129310_ndoa, Bv_023091z1859, Bv2_029111z341, Bv_015660_jpmx, Bv7_169550_ummh, Bv7_163951z2389, Bv2_035980_ewkf, Bv_012441z384, Bv2_037710_dkox, Bv4_085320_mnkx, Bv_031581z3841, Bv4_082480_pnuo, Bv6_130640_ssnu, Bv3_049980_faaj, Bv_014520_dmsa, Bv7_171590_nfzf, Bv5_106721z1375, Bv5_099780_hkou, Bv4_091941z1153,
Bv_006810_wehk, Bv3_053690_sscj, Bv2_040871z562, Bv_001621z46, Bv5_127130_qtcp, Bv7_171470_wdks, Bv4_087800_tgkz, Bv7_169201z2580, Bv5_124471z1710, Bv6_142511z1976, Bv8_201921z2999, Bv6_139950_kpzz, Bv3_047940_cwod, Bv1_019330_aagp, Bv8_196350_pmrj, Bv1_003980_zfhn, Bv1_010661z61, Bv_038950_jikm, Bv1_015020_qzgy, Bv7_173900_qekm, Bv7_166610_cumn, Bv7_163600_xkui, Bv6_137550_ajhu, Bv_019601z1220, Bv5_108860_tydk,
Bv_031661z3855, Bv5_125551z1747, Bv2_028680_gedh, Bv_025591z2344, Bv6_155721z2226, Bv7_158310_dwpm, Bv4_095480_tpxf, Bv4_094861z1226, Bv_042181z8498, Bv9_208650_yern, Bv2_041850_qzoe, Bv4_077080_cyco, Bv5_111071z1508, Bv4_093940_epix, Bv1_018011z243, Bv5_102171z1333, Bv2_037511z445, Bv5_105760_fgzu, Bv5_120131z1663, Bv1_016190_kcgk, Bv7_161940_cfnt, Bv8_187861z2800, Bv3_049090_cxmm, Bv8_190350_qmcx, Bv4_077470_hocf,
Bv3_069921z902, Bv4_076230_xzpy, Bv7_180150_wfno, Bv_039280_uxyi, Bv6_146460_kekr, Bv2_040250_myss, Bv1_003110_ouma, Bv7_166320_afzd, Bv3_059270_wzix, Bv1_012021z98, Bv_019691z1238, Bv_036311z5494, Bv8_182940_cqxp, Bv1_013901z186, Bv3_068880_jyrz, Bv7_175150_yuax, Bv6_136810_rqns, Bv2_036751z407, Bv6_156151z2246, Bv4_085481z1057, Bv9_222780_yeks, Bv7_173930_nmpy, Bv5_108591z1421, Bv5_108580_jypk, Bv7_161950_whtf,
Bv1_015790_ndxy, Bv7_160710_asgy, Bv5_111350_gqhy, Bv6_141050_tjei, Bv_009881z308, Bv1_015090_kadq, Bv_009831z306, Bv9_212481z3282, Bv8_190910_kdwr, Bv4_091290_adhs, Bv7_178040_mfeg, Bv_009730_sjwa, Bv_027631z2825, Bv_007451z235, Bv_030281z3467, Bv_001360_xcys, Bv_017271z743, Bv8_200701z2963, Bv_034911z4927, Bv4_070840_grwu, Bv3_068650_fgmk, Bv5_122940_fetx, Bv5_113161z1604, Bv3_050400_dcck, Bv_003791z122,
Bv5_109951z1459, Bv5_124090_eozh, Bv_006121z190, Bv5_113250_fcim, Bv4_080760_ypen, Bv1_003140_sdgn, Bv_002980_iewd, Bv7_175570_cewa, Bv3_060330_ipeq, Bv6_127470_ijaz, Bv_019630_usnf, Bv9_210351z3232, Bv9_208130_euhx, Bv3_057520_qpuq, Bv8_189590_igsy, Bv1_014001z193, Bv5_116800_tssy, Bv5_121960_rkjp, Bv5_108950_cegt, Bv_042701z8907, Bv2_024080_gqok, Bv_010901z341, Bv1_013590_ewnq, Bv6_144550_ktyn, Bv_015030_ogmo,
Bv1_007320_aksy, Bv4_082681z991, Bv6_130850_hfat, Bv1_022910_troq, Bv1_011021z71, Bv_024621z2143, Bv_018970_kktt, Bv_030080_uhht, Bv6_144891z2076, Bv9_210190_ssfk, Bv4_085100_icqj, Bv1_001010_fofx, Bv1_001300_zice, Bv3_055140_tjid, Bv6_142620_qrgc, Bv_021651z1570, Bv9_211811z3265, Bv_040901z7640, Bv6_147461z2156, Bv6_146280_ztsd, Bv2_046060_fair

Regulon: Bv3_048050_woko targets
